# Cobalamin transport and metabolism - Ornithorhynchus anatinus (platypus)
KEGG pathway oaa04980
Organism: Ornithorhynchus anatinus (platypus) (Eukaryotes > Animals > Mammals > Monotremata)
The steps and any description are KEGG's general ones. This genome's genes are matched to them by orthology.
Class: Organismal Systems > Digestive system

[Interactions and regulation (reference wiring, genes placed by orthology)]
- TCN1 binds Cyanocobalamin/Methylcobalamin/Cobamide coenzyme.
- ZNF143/ZNF76 binds HCFC1.
- ZNF143/ZNF76 is linked to THAP11/114808768 [THAP11] (relation type not given).
- HCFC1 induces expression of MMACHC/100084824 [MMACHC].
- MMAB activates Cob(II)alamin by binding.
- Cobamide coenzyme activates MMUT.
- Cobamide coenzyme binds MMAA.
- MMAA binds MMUT.
- CBLIF binds Cyanocobalamin/Methylcobalamin/Cobamide coenzyme.
- TCN2 binds Cyanocobalamin/Methylcobalamin/Cobamide coenzyme.
- TCN2 dissociates from Cyanocobalamin/Methylcobalamin/Cobamide coenzyme.
- Hydroxocobalamin/Cyanocobalamin/Methylcobalamin activates MMACHC/100084824 [MMACHC] by binding.
- Cob(II)alamin binds MMADHC.
- Cob(II)alamin activates MMADHC by binding.
- MMADHC changes state to Cob(II)alamin.
- [Methionine synthase]-cob(II)alamin activates MTRR by binding.

[Genes]
- MTR (107547286): methionine synthase isoform X1 [K00548; EC 2.1.1.13]
- MTRR (100089744): methionine synthase reductase [K00597; EC 1.16.1.8]
- MMAB (100086213): cob(I)yrinic acid a [K00798; EC 2.5.1.17]
- MMUT (100079946): methylmalonyl-CoA mutase [K01847; EC 5.4.99.2]
- ABCD4 (100080064): ATP-binding cassette sub-family D member 4-like [K05678; EC 7.6.2.8]
- 100087502: ATP-binding cassette sub-family D member 4-like [K05678; EC 7.6.2.8]
- MMAA (100080115): GTPase [K07588; EC 3.6.5.-]
- PRDX1 (100076481): peroxiredoxin-1-like [K13279; EC 1.11.1.24]
- CBLIF (100074169): gastric intrinsic factor-like [K14615]
- LMBRD1 (100079823): probable lysosomal cobalamin transporter-like [K14617]
- MMACHC (100077154): methylmalonic aciduria and homocystinuria type C protein-like [K14618; EC 1.16.1.6, 2.5.1.151]
- 100084824: uncharacterized LOC100084824 [K14618; EC 1.16.1.6, 2.5.1.151]
- TCN2 (100076384): transcobalamin-2-like [K14619]
- HCFC1 (100077937): host cell factor 1 isoform X1 [K14966]
- ZNF143 (100078576): zinc finger protein 143 isoform X1 [K20828]
- ZNF76 (103166435): zinc finger protein 76 [K20828]
- THAP11 (100090138): THAP domain-containing protein 11 [K23211]
- 114808768: THAP domain-containing protein 11 isoform X1 [K23211]
- TCN1 (120638272): transcobalamin-1 [K25741]
- MMADHC (100079017): cobalamin trafficking protein CblD [K26006]
